Organism: Eubacterium uniforme. Proteins placed by automatic annotation (unreviewed entries).

Sub-pathway: 7,8-diaminononanoate from 8-amino-7-oxononanoate (SAM route)
Step 1 of 1: adenosylmethionine--8-amino-7-oxononanoate transaminase (EC 2.6.1.62). Genes: bioA (SAMN02745111_00159, A0A1T4V4U6)
  (8S)-8-amino-7-oxononanoate + S-adenosyl-L-methionine = S-adenosyl-4-methylsulfanyl-2-oxobutanoate + (7R,8S)-7,8-diammoniononanoate [RHEA:16861]

Sub-pathway: biotin from 7,8-diaminononanoate
Step 1 of 2: dethiobiotin synthase (EC 6.3.3.3). Genes: bioD (SAMN02745111_00158, A0A1T4V508)
  (7R,8S)-7,8-diammoniononanoate + CO2 + ATP = (4R,5S)-dethiobiotin + ADP + phosphate + 3 H(+) [RHEA:15805]
  (7R,8S)-8-amino-7-(carboxyamino)nonanoate + ATP = (4R,5S)-dethiobiotin + ADP + phosphate + H(+) [RHEA:63684]
Step 2 of 2: biotin synthase (EC 2.8.1.6). Genes: bioB (SAMN02745111_00157, A0A1T4V4Z4)
  (4R,5S)-dethiobiotin + (sulfur carrier)-SH + 2 reduced [2Fe-2S]-[ferredoxin] + 2 S-adenosyl-L-methionine = (sulfur carrier)-H + biotin + 2 5'-deoxyadenosine + 2 L-methionine + 2 oxidized [2Fe-2S]-[ferredoxin] [RHEA:22060]

Pathway: biotin biosynthesis (cofactor biosynthesis) in Eubacterium uniforme.
